Dimethylallyl diphosphate biosynthesis in Chryseobacterium bernardetii

Class: Isoprenoid biosynthesis. Proteins placed by automatic annotation (unreviewed entries).

Other members. Genes: EG339_14390 (A0A3G6T8U7)
